Protein neddylation in Chaetorhynchus papuensis

Class: Protein modification. Proteins placed by automatic annotation (unreviewed entries).

Other members. Genes: Uba3 (CHAPAP_R03667, A0A7K8IJX2), Nae1 (CHAPAP_R05301, A0A7K8IWV6)
